Ligand: LAMB1
Organism: Macaca mulatta

Receptors in cell-cell communication lists:
1. DAG1: listed by ConnectomeDB2025; inferred from the human pair; PMID 16709410, 7925941
2. ITGA3: listed by ConnectomeDB2025; inferred from the human pair; PMID 9624186
3. ITGA6: listed by ConnectomeDB2025; inferred from the human pair; PMID 10585296, 7699012
4. ITGA7: listed by ConnectomeDB2025; inferred from the human pair; PMID 11278916, 16413178, 1839357
5. ITGB1: listed by ConnectomeDB2025; inferred from the human pair; PMID 10585296, 11278916, 16413178, 9624186
6. ITGB4: listed by ConnectomeDB2025; inferred from the human pair; PMID 16413178, 7699012, 7721947
7. ITGB8: listed by ConnectomeDB2025; inferred from the human pair; PMID 7542940